MapMan bin: Protein translocation > mitochondrion > inner mitochondrion membrane TIM translocation system > regulatory pre-protein sorting component Tim21
Species: Glycine max
Database: MapMan bin assignment (MapMan store resource 533)
Identifier: 23.2.2.4
Parent bin: Protein translocation > mitochondrion > inner mitochondrion membrane TIM translocation system

Genes assigned to this bin (3):
- glyma.06g247300
- LOC100779212 (TIM21-like protein, mitochondrial-like)
- LOC100815534 (probable mitochondrial import inner membrane translocase subunit TIM21)
